A KEGG organism pathway
Organism: Niabella ginsenosidivorans (Prokaryotes > Bacteria > Bacteroidota > Niabella)
The steps and any description are KEGG's general ones. This genome's genes are matched to them by orthology.

## Reactions
L-Formylkynurenine => L-Kynurenine. L-Formylkynurenine + H2O <=> Formate + L-Kynurenine (R01959, EC 3.5.1.9). Catalysed by arylformamidase: A8C56_09715.
3-Hydroxyanthranilate => Cinnavalininate. 2 3-Hydroxyanthranilate + 4 Oxygen <=> Cinnavalininate + 2 Superoxide + 2 Hydrogen peroxide + 2 H+ (R02670, EC 1.11.1.21, 1.11.1.6). Catalysed by catalase: A8C56_07760; catalase-peroxidase: A8C56_18890.
Indole-3-acetaldehyde => Indole-3-acetate. Indole-3-acetaldehyde + NAD+ + H2O <=> Indole-3-acetate + NADH + H+ (R02678, EC 1.2.1.3). Catalysed by aldehyde dehydrogenase (NAD+): A8C56_17435.
Formylanthranilate => Anthranilate. Formylanthranilate + H2O <=> Formate + Anthranilate (R00988, EC 3.5.1.9). Catalysed by arylformamidase: A8C56_09715.
3-Hydroxykynurenamine => 4,8-Dihydroxyquinoline. 3-Hydroxykynurenamine + Oxygen <=> 4,8-Dihydroxyquinoline + Ammonia + Hydrogen peroxide (R04907, EC 1.4.3.4). Catalysed by monoamine oxidase: A8C56_07580.
2-Oxoadipate => Glutaryl-CoA. 2-Oxoadipate + CoA + NAD+ <=> Glutaryl-CoA + CO2 + NADH + H+ (R01933, EC 1.2.1.-). Catalysed by dihydrolipoyl dehydrogenase: A8C56_11850; 2-oxoglutarate dehydrogenase E2 component (dihydrolipoamide succinyltransferase): A8C56_11705, A8C56_05235.
Glutaryl-CoA => Crotonoyl-CoA. Glutaryl-CoA + Electron-transferring flavoprotein <=> Crotonoyl-CoA + Reduced electron-transferring flavoprotein + CO2 (R02488, EC 1.3.8.6). Catalysed by glutaryl-CoA dehydrogenase: A8C56_03465.
Acetoacetyl-CoA => Acetyl-CoA. 2 Acetyl-CoA <=> CoA + Acetoacetyl-CoA (R00238, EC 2.3.1.9). Catalysed by acetyl-CoA C-acetyltransferase: A8C56_08680.
5-Hydroxy-N-formylkynurenine => 5-Hydroxykynurenine. 5-Hydroxy-N-formylkynurenine + H2O <=> 5-Hydroxykynurenine + Formate (R04911, EC 3.5.1.9). Catalysed by arylformamidase: A8C56_09715.
5-Hydroxykynurenamine => 4,6-Dihydroxyquinoline. 5-Hydroxykynurenamine + H2O + Oxygen <=> 4,6-Dihydroxyquinoline + Ammonia + Hydrogen peroxide + H2O (R04908, EC 1.4.3.4). Catalysed by monoamine oxidase: A8C56_07580.
Serotonin => 5-Hydroxyindoleacetaldehyde. Serotonin + H2O + Oxygen <=> 5-Hydroxyindoleacetaldehyde + Ammonia + Hydrogen peroxide (R02908, EC 1.4.3.4). Catalysed by monoamine oxidase: A8C56_07580.
5-Hydroxyindoleacetaldehyde => 5-Hydroxyindoleacetate. 5-Hydroxyindoleacetaldehyde + NAD+ + H2O <=> 5-Hydroxyindoleacetate + H+ + NADH (R04903, EC 1.2.1.3). Catalysed by aldehyde dehydrogenase (NAD+): A8C56_17435.
Tryptamine => Indole-3-acetaldehyde. Tryptamine + H2O + Oxygen <=> Indole-3-acetaldehyde + Ammonia + Hydrogen peroxide (R02173, EC 1.4.3.4). Catalysed by monoamine oxidase: A8C56_07580.

Name of this pathway: Tryptophan metabolism - Niabella ginsenosidivorans
KEGG pathway nia00380
Class: Metabolism > Amino acid metabolism
